Organism: Bradyrhizobium rifense. Proteins placed by automatic annotation (unreviewed entries).

Sub-pathway: CO(2) and NH(3) from urea (urease route)
Step 1 of 1: urease (EC 3.5.1.5). Genes: ureC (FXB40_34855, A0A5D3K2T7), ureB (FXB40_34865, A0A5D3K2X1), ureA (FXB40_34870, A0A5D3K488), ureC (FXB40_05400, A0A5D3KN13), ureB (FXB40_05405, A0A5D3KQ12)
  urea + 2 H2O + H(+) = hydrogencarbonate + 2 NH4(+) [RHEA:20557]

Pathway: urea degradation (nitrogen metabolism) in Bradyrhizobium rifense.
